# Mannose type O-glycan biosynthesis - Chrysemys picta (western painted turtle)
KEGG pathway cpic00515
Organism: Chrysemys picta (western painted turtle) (Eukaryotes > Animals > Reptiles > Testudines)
Projected from a reference pathway through KEGG orthologs, so not all of it need apply to this organism.
Class: Metabolism > Glycan biosynthesis and metabolism

Biosynthesis of mammalian O-mannosyl glycans is initiated by the transfer of mannose from mannose-P-Dol to serine or threonine residue, followed by extensions with N-acetylglucosamine (GlcNAc) and galactose (Gal) to generate core M1, M2 and M3 glycans. Core M1 and M2 glycans can then be further attached by fucose residues, sialic acid terminals and sulfatded glucuroinc acid terminals. Core M3 glycan is involved in the synthesis of alpha-dystroglycan, a heavily glycosylated protein found in muscle and brain tissues. Core M3 glycan contains a tandem repeat of ribitol 5-phosphate (Rbo5P) and -alpha3-GlcA-beta3-Xyl- repeating structures. Defects of genes encoding core glycans and modified core M3 glycans are associated with various congenital diseases, such as muscular dystrophies caused by reduced O-mannosylation of alpha-dystroglycan in skeletal muscles.

## O-glycan biosynthesis, mannose type (core M3) (module M00872, complete in this genome)
1) Dolichyl phosphate D-mannose + [Protein]-L-serine => (Man)1 (Ser/Thr)1. Dolichyl phosphate D-mannose + [Protein]-L-serine <=> Dolichyl phosphate + G13027 (R07620, EC 2.4.1.109). Catalysed by dolichyl-phosphate-mannose-protein mannosyltransferase: POMT2 (101946329), POMT1 (101953904).
2) (Man)1 (Ser/Thr)1 => (GlcNAc)1 (Man)1 (Ser/Thr)1. UDP-N-acetyl-D-glucosamine + G13027 <=> UDP + G13087 (R11407, EC 2.4.1.312). Catalysed by protein O-mannose beta-1,4-N-acetylglucosaminyltransferase: POMGNT2 (101953826).
3) (GlcNAc)1 (Man)1 (Ser/Thr)1 => O-mannose core M3. G13087 + UDP-N-acetyl-D-galactosamine <=> O-mannose core M3 + UDP (R12292, EC 2.4.1.313). Catalysed by beta-1,3-N-acetylgalactosaminyltransferase 2: B3GALNT2 (101933681).
4) O-mannose core M3 => Phospho-core M3. O-mannose core M3 + ATP <=> Phospho-core M3 + ADP (R12293, EC 2.7.1.183). Catalysed by glycoprotein-mannosyl O6-kinase: POMK (101949171).
5) New starting compound: CTP + D-Ribitol 5-phosphate => CDP-ribitol. CTP + D-Ribitol 5-phosphate <=> Diphosphate + CDP-ribitol (R02921, EC 2.7.7.40). Catalysed by D-ribitol-5-phosphate cytidylyltransferase: CRPPA (101946437).
6) CDP-ribitol + Phospho-core M3 => (GalNAc)1 (GlcNAc)1 (Man)1 (Rib-ol)1 (P)2 (Ser/Thr)1. Phospho-core M3 + CDP-ribitol <=> G13093 + CMP (R12294, EC 2.7.8.-). Catalysed by fukutin: FKTN (101942066).
7) (GalNAc)1 (GlcNAc)1 (Man)1 (Rib-ol)1 (P)2 (Ser/Thr)1 => (GalNAc)1 (GlcNAc)1 (Man)1 (Rib-ol)2 (P)3 (Ser/Thr)1. G13093 + CDP-ribitol <=> G13094 + CMP (R12295, EC 2.7.8.-). Catalysed by fukutin-related protein: FKRP (101939213).
8) (GalNAc)1 (GlcNAc)1 (Man)1 (Rib-ol)2 (P)3 (Ser/Thr)1 => (GalNAc)1 (GlcNAc)1 (Man)1 (Rib-ol)2 (Xyl)1 (P)3 (Ser/Thr)1. UDP-D-xylose + G13094 <=> UDP + G13095 (R12244, EC 2.4.2.61). Catalysed by alpha-dystroglycan beta1,4-xylosyltransferase: RXYLT1 (101945589).
9) (GalNAc)1 (GlcNAc)1 (Man)1 (Rib-ol)2 (Xyl)1 (P)3 (Ser/Thr)1 => (GalNAc)1 (GlcA)1 (GlcNAc)1 (Man)1 (Rib-ol)2 (Xyl)1 (P)3 (Ser/Thr)1. G13095 + UDP-D-glucuronate <=> G13096 + UDP (R12296, EC 2.4.1.-). Catalysed by beta-1,4-glucuronyltransferase 1: B4GAT1 (101948990).
10) (GalNAc)1 (GlcA)1 (GlcNAc)1 (Man)1 (Rib-ol)2 (Xyl)1 (P)3 (Ser/Thr)1 => (GalNAc)1 (GlcA)1 (GlcNAc)1 (Man)1 (Rib-ol)2 (Xyl)2 (P)3 (Ser/Thr)1. G13096 + UDP-D-xylose <=> G13097 + UDP (R12297, EC 2.4.2.-). Catalysed by glycosyltransferase-like protein LARGE: LARGE2 (101931035), LARGE1 (101949235).
11) (GalNAc)1 (GlcA)1 (GlcNAc)1 (Man)1 (Rib-ol)2 (Xyl)2 (P)3 (Ser/Thr)1 => (GalNAc)1 (GlcA)2 (GlcNAc)1 (Man)1 (Rib-ol)2 (Xyl)2 (P)3 (Ser/Thr)1. G13097 + UDP-D-glucuronate <=> G13098 + UDP (R12298, EC 2.4.1.-). Catalysed by glycosyltransferase-like protein LARGE: LARGE2, LARGE1.

## Further reactions
- (Man)1 (Ser/Thr)1 => (GlcNAc)1 (Man)1 (Ser/Thr)1. UDP-N-acetyl-D-glucosamine + G13027 <=> UDP + G13026 (R07619, EC 2.4.1.-). Catalysed by beta-1,2-N-acetylglucosaminyltransferase: POMGNT1 (101946873).
- (GlcNAc)1 (Man)1 (Ser/Thr)1 => (GlcNAc)2 (Man)1 (Ser/Thr)1. UDP-N-acetyl-D-glucosamine + G13026 <=> UDP + G13028 (R07621, EC 2.4.1.-). Catalysed by mannosyl alpha-1,6-glycoprotein beta-1,6-N-acetyl-glucosaminyltransferase, isozyme B: MGAT5B (101931772).

## Other genes on the map
- B3GAT1 (101946238): galactosylgalactosylxylosylprotein 3-beta-glucuronosyltransferase 1 isoform X1 [K00735; EC 2.4.1.135]
- 101952321: galactosylgalactosylxylosylprotein 3-beta-glucuronosyltransferase 1-like [K00735; EC 2.4.1.135]
- ST3GAL3 (101943704): CMP-N-acetylneuraminate-beta-1,4-galactoside alpha-2,3-sialyltransferase isoform X5 [K00781; EC 2.4.3.6]
- FUT9 (101939838): 4-galactosyl-N-acetylglucosaminide 3-alpha-L-fucosyltransferase 9 isoform X1 [K03663; EC 2.4.1.152]
- FUT4 (101931919): alpha-(1,3)-fucosyltransferase 4 [K07632; EC 2.4.1.-]
- B4GALT1 (101932379): beta-1,4-galactosyltransferase 1 isoform X1 [K07966; EC 2.4.1.22, 2.4.1.90, 2.4.1.38, 2.4.1.-]
- B4GALT2 (101945883): beta-1,4-galactosyltransferase 2 isoform X1 [K07967; EC 2.4.1.22, 2.4.1.90, 2.4.1.38, 2.4.1.-]
- 101933315: beta-1,4-galactosyltransferase 3-like [K07968; EC 2.4.1.90, 2.4.1.38, 2.4.1.-]
- 101952944: beta-1,4-galactosyltransferase 3-like isoform X1 [K07968; EC 2.4.1.90, 2.4.1.38, 2.4.1.-]
- B4GALT3 (101953612): beta-1,4-galactosyltransferase 3 [K07968; EC 2.4.1.90, 2.4.1.38, 2.4.1.-]
- CHST10 (101933554): carbohydrate sulfotransferase 10 [K09674; EC 2.8.2.-]
- B3GAT2 (101949948): galactosylgalactosylxylosylprotein 3-beta-glucuronosyltransferase 2 [K10157; EC 2.4.1.135]

## Modules complete in this genome
- O-glycan biosynthesis, mannose type (core M3) (M00872)
